Organism: Tsukamurella pulmonis. Proteins placed by automatic annotation (unreviewed entries).

Sub-pathway: IMP from 5-formamido-1-(5-phospho-D-ribosyl)imidazole-4-carboxamide
Step 1 of 1: IMP cyclohydrolase (EC 3.5.4.10); phosphoribosylaminoimidazolecarboxamide formyltransferase (EC 2.1.2.3). Genes: purH (SAMN04489765_3892, A0A1H1H7Y7)
  IMP + H2O = 5-formamido-1-(5-phospho-D-ribosyl)imidazole-4-carboxamide [RHEA:18445]
  (6R)-10-formyltetrahydrofolate + 5-amino-1-(5-phospho-beta-D-ribosyl)imidazole-4-carboxamide = 5-formamido-1-(5-phospho-D-ribosyl)imidazole-4-carboxamide + (6S)-5,6,7,8-tetrahydrofolate [RHEA:22192]

Sub-pathway: N(1)-(5-phospho-D-ribosyl)glycinamide from 5-phospho-alpha-D-ribose 1-diphosphate
Step 1 of 2: amidophosphoribosyltransferase (EC 2.4.2.14). Genes: purF (SAMN04489765_1030, A0A1H1C5N4)
  5-phospho-beta-D-ribosylamine + L-glutamate + diphosphate = 5-phospho-alpha-D-ribose 1-diphosphate + L-glutamine + H2O [RHEA:14905]
Step 2 of 2: phosphoribosylamine--glycine ligase (EC 6.3.4.13). Genes: purD (SAMN04489765_0982, A0A1H1C3T1)
  5-phospho-beta-D-ribosylamine + glycine + ATP = N(1)-(5-phospho-beta-D-ribosyl)glycinamide + ADP + phosphate + H(+) [RHEA:17453]

Sub-pathway: N(2)-formyl-N(1)-(5-phospho-D-ribosyl)glycinamide from N(1)-(5-phospho-D-ribosyl)glycinamide (10-formyl THF route)
Step 1 of 1: phosphoribosylglycinamide formyltransferase 1 (EC 2.1.2.2). Genes: purN (SAMN04489765_3893, A0A1H1H7R7)
  N(1)-(5-phospho-beta-D-ribosyl)glycinamide + (6R)-10-formyltetrahydrofolate = N(2)-formyl-N(1)-(5-phospho-beta-D-ribosyl)glycinamide + (6S)-5,6,7,8-tetrahydrofolate + H(+) [RHEA:15053]

Sub-pathway: N(2)-formyl-N(1)-(5-phospho-D-ribosyl)glycinamide from N(1)-(5-phospho-D-ribosyl)glycinamide (formate route)
Step 1 of 1: phosphoribosylglycinamide formyltransferase 2 (EC 6.3.1.21). Genes: purT (SAMN04489765_4275, A0A1H1HJP8)
  N(1)-(5-phospho-beta-D-ribosyl)glycinamide + formate + ATP = N(2)-formyl-N(1)-(5-phospho-beta-D-ribosyl)glycinamide + ADP + phosphate + H(+) [RHEA:24829]

Sub-pathway: 5-amino-1-(5-phospho-D-ribosyl)imidazole from N(2)-formyl-N(1)-(5-phospho-D-ribosyl)glycinamide
Step 1 of 2: phosphoribosylformylglycinamidine synthase (EC 6.3.5.3). Genes: purS (SAMN04489765_0994, A0A1H1C3G7), purL (SAMN04489765_1012, A0A1H1C460)
  N(2)-formyl-N(1)-(5-phospho-beta-D-ribosyl)glycinamide + L-glutamine + ATP + H2O = 2-formamido-N(1)-(5-O-phospho-beta-D-ribosyl)acetamidine + L-glutamate + ADP + phosphate + H(+) [RHEA:17129]
Step 1 of 2: phosphoribosylformylglycinamidine synthase (EC 6.3.5.3); glutaminase (EC 3.5.1.2). Genes: purQ (SAMN04489765_0995, A0A1H1C372)
  N(2)-formyl-N(1)-(5-phospho-beta-D-ribosyl)glycinamide + L-glutamine + ATP + H2O = 2-formamido-N(1)-(5-O-phospho-beta-D-ribosyl)acetamidine + L-glutamate + ADP + phosphate + H(+) [RHEA:17129]
  L-glutamine + H2O = L-glutamate + NH4(+) [RHEA:15889]
Step 2 of 2: phosphoribosylformylglycinamidine cyclo-ligase (EC 6.3.3.1). Genes: purM (SAMN04489765_1031, A0A1H1C5H7)
  2-formamido-N(1)-(5-O-phospho-beta-D-ribosyl)acetamidine + ATP = 5-amino-1-(5-phospho-beta-D-ribosyl)imidazole + ADP + phosphate + H(+) [RHEA:23032]

Sub-pathway: 5-amino-1-(5-phospho-D-ribosyl)imidazole-4-carboxylate from 5-amino-1-(5-phospho-D-ribosyl)imidazole (N5-CAIR route)
Step 1 of 2: 5-(carboxyamino)imidazole ribonucleotide synthase (EC 6.3.4.18). Genes: purK (SAMN04489765_3581, A0A1H1GV77)
  5-amino-1-(5-phospho-beta-D-ribosyl)imidazole + hydrogencarbonate + ATP = 5-carboxyamino-1-(5-phospho-D-ribosyl)imidazole + ADP + phosphate + 2 H(+) [RHEA:19317]
Step 2 of 2: 5-(carboxyamino)imidazole ribonucleotide mutase (EC 5.4.99.18). Genes: purE (SAMN04489765_3580, A0A1H1GU84)
  5-carboxyamino-1-(5-phospho-D-ribosyl)imidazole + H(+) = 5-amino-1-(5-phospho-D-ribosyl)imidazole-4-carboxylate [RHEA:13193]

Sub-pathway: 5-amino-1-(5-phospho-D-ribosyl)imidazole-4-carboxamide from 5-amino-1-(5-phospho-D-ribosyl)imidazole-4-carboxylate
Step 1 of 2: phosphoribosylaminoimidazolesuccinocarboxamide synthase (EC 6.3.2.6). Genes: purC (SAMN04489765_0986, A0A1H1C2V1)
  5-amino-1-(5-phospho-D-ribosyl)imidazole-4-carboxylate + L-aspartate + ATP = (2S)-2-[5-amino-1-(5-phospho-beta-D-ribosyl)imidazole-4-carboxamido]succinate + ADP + phosphate + 2 H(+) [RHEA:22628]
Step 2 of 2: adenylosuccinate lyase (EC 4.3.2.2). Genes: SAMN04489765_0984 (A0A1H1C2G2)
  N(6)-(1,2-dicarboxyethyl)-AMP = fumarate + AMP [RHEA:16853]
  (2S)-2-[5-amino-1-(5-phospho-beta-D-ribosyl)imidazole-4-carboxamido]succinate = 5-amino-1-(5-phospho-beta-D-ribosyl)imidazole-4-carboxamide + fumarate [RHEA:23920]

Sub-pathway: formate from 10-formyl-5,6,7,8-tetrahydrofolate
Step 1 of 1: formyltetrahydrofolate deformylase (EC 3.5.1.10). Genes: purU (SAMN04489765_0940, A0A1H1BZP8)
  (6R)-10-formyltetrahydrofolate + H2O = (6S)-5,6,7,8-tetrahydrofolate + formate + H(+) [RHEA:19833]

Pathway: IMP biosynthesis via de novo pathway (purine metabolism) in Tsukamurella pulmonis.
